Organism: Mesorhizobium plurifarium. Proteins placed by automatic annotation (unreviewed entries).

Sub-pathway: L-homocysteine from S-adenosyl-L-homocysteine
Step 1 of 1: adenosylhomocysteinase (EC 3.13.2.1). Genes: ahcY (MPL3356_30132, A0A090GM51)
  S-adenosyl-L-homocysteine + H2O = L-homocysteine + adenosine [RHEA:21708]

Pathway: L-homocysteine biosynthesis (amino-acid biosynthesis) in Mesorhizobium plurifarium.
